Organism: Buceros rhinoceros silvestris. Proteins placed by automatic annotation (unreviewed entries).

Member: aminocarboxymuconate-semialdehyde decarboxylase (EC 4.1.1.45). Genes: N320_09897 (A0A091GQH3)
  (2Z,4Z)-2-amino-3-carboxymuconate 6-semialdehyde + H(+) = 2-aminomuconate 6-semialdehyde + CO2 [RHEA:16557]

Pathway: quinolate metabolism (secondary metabolite metabolism) in Buceros rhinoceros silvestris.
